Riboflavin metabolism - Kocuria sp. KD4
KEGG pathway kod00740
Organism: Kocuria sp. KD4 (Prokaryotes > Bacteria > Actinomycetota > Kocuria)
Derived from the reference map by orthology, which does not show that the pathway is active here.
Class: Metabolism > Metabolism of cofactors and vitamins

Reactions
  GTP => 2,5-Diamino-6-(5-phospho-D-ribosylamino)pyrimidin-4(3H)-one. GTP + 4 H2O <=> Formate + 2,5-Diamino-6-(5-phospho-D-ribosylamino)pyrimidin-4(3H)-one + 2 Orthophosphate (R00425, EC 3.5.4.25). Catalysed by GTP cyclohydrolase II: ribA (HBK84_06175).
  2,5-Diamino-6-(5-phospho-D-ribosylamino)pyrimidin-4(3H)-one => 5-Amino-6-(5'-phosphoribosylamino)uracil. 2,5-Diamino-6-(5-phospho-D-ribosylamino)pyrimidin-4(3H)-one + H2O <=> 5-Amino-6-(5'-phosphoribosylamino)uracil + Ammonia (R03459, EC 3.5.4.26). Catalysed by diaminohydroxyphosphoribosylaminopyrimidine deaminase / 5-amino-6-(5-phosphoribosylamino)uracil reductase: ribD (HBK84_06165).
  5-Amino-6-(5'-phosphoribosylamino)uracil => 5-Amino-6-(5'-phospho-D-ribitylamino)uracil. 5-Amino-6-(5'-phospho-D-ribitylamino)uracil + NADP+ <=> 5-Amino-6-(5'-phosphoribosylamino)uracil + NADPH + H+ (R03458, EC 1.1.1.193). Catalysed by diaminohydroxyphosphoribosylaminopyrimidine deaminase / 5-amino-6-(5-phosphoribosylamino)uracil reductase: ribD.
  D-Ribulose 5-phosphate => L-3,4-Dihydroxybutan-2-one 4-phosphate. D-Ribulose 5-phosphate <=> L-3,4-Dihydroxybutan-2-one 4-phosphate + Formate (R07281, EC 4.1.99.12). Catalysed by 3,4-dihydroxy 2-butanone 4-phosphate synthase: ribB (HBK84_06170).
  5-Amino-6-(1-D-ribitylamino)uracil + L-3,4-Dihydroxybutan-2-one 4-phosphate => 6,7-Dimethyl-8-(D-ribityl)lumazine. 5-Amino-6-(1-D-ribitylamino)uracil + L-3,4-Dihydroxybutan-2-one 4-phosphate <=> 6,7-Dimethyl-8-(D-ribityl)lumazine + 2 H2O + Orthophosphate (R04457, EC 2.5.1.78). Catalysed by 6,7-dimethyl-8-ribityllumazine synthase: HBK84_06180.
  Riboflavin => FMN. ATP + Riboflavin <=> ADP + FMN (R00549, EC 2.7.1.26). Catalysed by riboflavin kinase / FMN adenylyltransferase: HBK84_08525.
  FMN => FAD. ATP + FMN <=> Diphosphate + FAD (R00161, EC 2.7.7.2). Catalysed by riboflavin kinase / FMN adenylyltransferase: HBK84_08525.
  FMN => Reduced FMN. Reduced FMN + NADP+ <=> FMN + NADPH + H+ (R05706, EC 1.5.1.38). Catalysed by FMN reductase: HBK84_11405.
